Organism: Sphingobium xenophagum. Proteins placed by automatic annotation (unreviewed entries).

Sub-pathway: (R)-pantoate from 3-methyl-2-oxobutanoate
Step 1 of 2: 3-methyl-2-oxobutanoate hydroxymethyltransferase (EC 2.1.2.11). Genes: panB (MBESOW_P0859, A0A401IZ31)
  (6R)-5,10-methylene-5,6,7,8-tetrahydrofolate + 3-methyl-2-oxobutanoate + H2O = 2-dehydropantoate + (6S)-5,6,7,8-tetrahydrofolate [RHEA:11824]
Step 2 of 2: 2-dehydropantoate 2-reductase (EC 1.1.1.169). Genes: MBESOW_P2625 (A0A401J3Z3)
  (R)-pantoate + NADP(+) = 2-dehydropantoate + NADPH + H(+) [RHEA:16233]

Sub-pathway: (R)-pantothenate from (R)-pantoate and beta-alanine
Step 1 of 1: pantoate--beta-alanine ligase (AMP-forming) (EC 6.3.2.1). Genes: panC (MBESOW_P0138, A0A401IX13)
  (R)-pantoate + beta-alanine + ATP = (R)-pantothenate + AMP + diphosphate + H(+) [RHEA:10912]

Pathway: (R)-pantothenate biosynthesis (cofactor biosynthesis) in Sphingobium xenophagum.
